Organism: Physcomitrium patens
Source: MapMan bin assignment (PLAZA 5.0)

Genes assigned to this bin (2):
- LOC112276880 (metacaspase-1)
- LOC112294839 (metacaspase-1)

MapMan bin: Multi-process regulation > Programmed Cell Death (PCD) system > vacuole-mediated cell death > metacaspase-like regulator (MCP1)
Identifier: 27.2.4.2
Parent bin: Multi-process regulation > Programmed Cell Death (PCD) system > vacuole-mediated cell death
